(R)-pantothenate biosynthesis in Bacillus solimangrovi

Class: Cofactor biosynthesis. Proteins placed by automatic annotation (unreviewed entries).

Sub-pathway: (R)-pantoate from 3-methyl-2-oxobutanoate
Step 1 of 2: 3-methyl-2-oxobutanoate hydroxymethyltransferase (EC 2.1.2.11). Genes: panB (BFG57_00060, A0A1E5LH68)
  (6R)-5,10-methylene-5,6,7,8-tetrahydrofolate + 3-methyl-2-oxobutanoate + H2O = 2-dehydropantoate + (6S)-5,6,7,8-tetrahydrofolate [RHEA:11824]
Step 2 of 2: 2-dehydropantoate 2-reductase (EC 1.1.1.169). Genes: BFG57_10770 (A0A1E5LIN4)
  (R)-pantoate + NADP(+) = 2-dehydropantoate + NADPH + H(+) [RHEA:16233]

Sub-pathway: beta-alanine from L-aspartate
Step 1 of 1: aspartate 1-decarboxylase (EC 4.1.1.11). Genes: panD (BFG57_00050, A0A1E5LH71)
  L-aspartate + H(+) = beta-alanine + CO2 [RHEA:19497]

Sub-pathway: (R)-pantothenate from (R)-pantoate and beta-alanine
Step 1 of 1: pantoate--beta-alanine ligase (AMP-forming) (EC 6.3.2.1). Genes: panC (BFG57_00055, A0A1E5LH69)
  (R)-pantoate + beta-alanine + ATP = (R)-pantothenate + AMP + diphosphate + H(+) [RHEA:10912]
